Organism: Paractinoplanes abujensis. Proteins placed by automatic annotation (unreviewed entries).

Sub-pathway: L-leucine from 3-methyl-2-oxobutanoate
Step 1 of 4: 2-isopropylmalate synthase (EC 2.3.3.13). Genes: leuA (BKA14_003175, A0A7W7CQV9), leuA (BKA14_006496, A0A7W7CZU9)
  3-methyl-2-oxobutanoate + acetyl-CoA + H2O = (2S)-2-isopropylmalate + CoA + H(+) [RHEA:21524]
Step 2 of 4: 3-isopropylmalate dehydratase (EC 4.2.1.33). Genes: BKA14_007356 (A0A7W7G4B2), leuC (BKA14_007355, A0A7W7G5P3)
  (2R,3S)-3-isopropylmalate = (2S)-2-isopropylmalate [RHEA:32287]
Step 4 of 4: branched-chain-amino-acid transaminase (EC 2.6.1.42). Genes: BKA14_007328 (A0A7W7G692)
  L-isoleucine + 2-oxoglutarate = (S)-3-methyl-2-oxopentanoate + L-glutamate [RHEA:24801]
  L-valine + 2-oxoglutarate = 3-methyl-2-oxobutanoate + L-glutamate [RHEA:24813]
  L-leucine + 2-oxoglutarate = 4-methyl-2-oxopentanoate + L-glutamate [RHEA:18321]

Pathway: L-leucine biosynthesis (amino-acid biosynthesis) in Paractinoplanes abujensis.
